GDP-L-fucose biosynthesis via de novo pathway in Pseudomonas asplenii

Class: Nucleotide-sugar biosynthesis. Proteins placed by automatic annotation (unreviewed entries).

Sub-pathway: GDP-L-fucose from GDP-alpha-D-mannose
Step 2 of 2: GDP-L-fucose synthase (EC 1.1.1.271). Genes: fcl (PF66_03482, A0A0N0E3G3), fcl (PF66_05156, A0A0N0VIL9), fcl (SAMN05216598_1302, A0A1H1RGM2), fcl (SAMN05216598_2379, A0A1H1U6F5)
  GDP-beta-L-fucose + NADP(+) = GDP-4-dehydro-alpha-D-rhamnose + NADPH + H(+) [RHEA:18885]
